Lipid metabolism > phytosterol biosynthesis > phytosterol homeostasis > regulatory protein (HISE1)
Olea europaea, MapMan bin assignment (PLAZA 5.0)

Identifier: 5.5.5.1
Parent bin: Lipid metabolism > phytosterol biosynthesis > phytosterol homeostasis

Genes assigned to this bin (2):
- Oeu032223.3
- Oeu046366.1
